# Arginine biosynthesis - Caldibacillus thermoamylovorans
KEGG pathway bthv00220
Organism: Caldibacillus thermoamylovorans (Prokaryotes > Bacteria > Bacilli > Caldibacillus)
Projected from a reference pathway through KEGG orthologs, so not all of it need apply to this organism.
Class: Metabolism > Amino acid metabolism

Ornithine biosynthesis, glutamate => ornithine (module M00028, complete in this genome):
Step 1: L-Glutamate => N-Acetyl-L-glutamate. Acetyl-CoA + L-Glutamate <=> CoA + N-Acetyl-L-glutamate (R00259, EC 2.3.1.1). Catalysed by glutamate N-acetyltransferase / amino-acid N-acetyltransferase: argJ (CQJ30_02695).
Step 2: N-Acetyl-L-glutamate => N-Acetyl-L-glutamate 5-phosphate. ATP + N-Acetyl-L-glutamate <=> ADP + N-Acetyl-L-glutamate 5-phosphate (R02649, EC 2.7.2.8). Catalysed by acetylglutamate kinase: argB (CQJ30_02700).
Step 3: N-Acetyl-L-glutamate 5-phosphate => N-Acetyl-L-glutamate 5-semialdehyde. N-Acetyl-L-glutamate 5-semialdehyde + Orthophosphate + NADP+ <=> N-Acetyl-L-glutamate 5-phosphate + NADPH + H+ (R03443, EC 1.2.1.38). Catalysed by N-acetyl-gamma-glutamyl-phosphate reductase: CQJ30_02690.
Step 4: N-Acetyl-L-glutamate 5-semialdehyde => N-Acetylornithine. N-Acetylornithine + 2-Oxoglutarate <=> N-Acetyl-L-glutamate 5-semialdehyde + L-Glutamate (R02283, EC 2.6.1.11). Catalysed by acetylornithine/N-succinyldiaminopimelate aminotransferase: CQJ30_02705.
Step 5: N-Acetylornithine <=> L-Ornithine. N-Acetylornithine + L-Glutamate <=> L-Ornithine + N-Acetyl-L-glutamate (R02282, EC 2.3.1.35). Catalysed by glutamate N-acetyltransferase / amino-acid N-acetyltransferase: argJ.

Arginine biosynthesis, ornithine => arginine (module M00844, complete in this genome):
Step 1: Carbamoyl phosphate + L-Ornithine => L-Citrulline. Carbamoyl phosphate + L-Ornithine <=> Orthophosphate + L-Citrulline (R01398, EC 2.1.3.3). Catalysed by ornithine carbamoyltransferase: argF (CQJ30_11980), argF (CQJ30_02720).
Step 2: L-Citrulline + L-Aspartate => N-(L-Arginino)succinate. ATP + L-Citrulline + L-Aspartate <=> AMP + Diphosphate + N-(L-Arginino)succinate (R01954, EC 6.3.4.5). Catalysed by argininosuccinate synthase: CQJ30_02725.
Step 3: N-(L-Arginino)succinate => L-Arginine + Fumarate. N-(L-Arginino)succinate <=> Fumarate + L-Arginine (R01086, EC 4.3.2.1). Catalysed by argininosuccinate lyase: argH (CQJ30_14670), argH (CQJ30_02730).

Ornithine-ammonia cycle (module M00978, partly present):
Step 1: Ammonia => L-Glutamine. ATP + L-Glutamate + Ammonia <=> ADP + Orthophosphate + L-Glutamine (R00253, EC 6.3.1.2). Catalysed by glutamine synthetase: glnA (CQJ30_08885).
Step 2: L-Glutamine => Carbamoyl phosphate. 2 ATP + L-Glutamine + HCO3- + H2O <=> 2 ADP + Orthophosphate + L-Glutamate + Carbamoyl phosphate (R00575, EC 6.3.5.5). Catalysed by carbamoyl-phosphate synthase large subunit: CQJ30_02715, CQJ30_07945; carbamoyl-phosphate synthase small subunit: CQJ30_02710, CQJ30_07940.
Step 3: Carbamoyl phosphate => L-Citrulline. Reaction R01398 (argF), as in step 1 of module M00844.
Step 4: L-Citrulline => N-(L-Arginino)succinate. Reaction R01954 (CQJ30_02725), as in step 2 of module M00844.
Step 5: N-(L-Arginino)succinate => L-Arginine. Reaction R01086 (argH), as in step 3 of module M00844.
Step 6: L-Arginine => CO2 + Ammonia. Reaction R13308. No gene is listed for this step.

Further reactions:
L-Arginine => L-Ornithine + Urea. L-Arginine + H2O <=> L-Ornithine + Urea (R00551, EC 3.5.3.1). Catalysed by arginase: rocF (CQJ30_01405).
L-Glutamate <=> Ammonia. L-Glutamate + NAD+ + H2O <=> 2-Oxoglutarate + Ammonia + NADH + H+ (R00243, EC 1.4.1.2, 1.4.1.3). Catalysed by glutamate dehydrogenase: CQJ30_11545; glutamate dehydrogenase (NAD(P)+): CQJ30_02925.
Ammonia <=> Carbamoyl phosphate. ATP + Ammonia + HCO3- <=> ADP + Carbamoyl phosphate + H2O (R00150, EC 2.7.2.2). Catalysed by carbamate kinase: arcC (CQJ30_11970).
L-Glutamate <=> Ammonia. L-Glutamate + NADP+ + H2O <=> 2-Oxoglutarate + Ammonia + NADPH + H+ (R00248, EC 1.4.1.3, 1.4.1.4). Catalysed by glutamate dehydrogenase (NAD(P)+): CQJ30_02925; glutamate dehydrogenase (NADP+): CQJ30_13845.
L-Arginine <=> L-Citrulline. L-Arginine + H2O <=> L-Citrulline + Ammonia (R00552, EC 3.5.3.6). Catalysed by arginine deiminase: arcA (CQJ30_11985).
L-Glutamine => Ammonia. L-Glutamine + H2O <=> L-Glutamate + Ammonia (R00256, EC 3.5.1.2, 6.3.5.5). Catalysed by carbamoyl-phosphate synthase large subunit: CQJ30_02715, CQJ30_07945; carbamoyl-phosphate synthase small subunit: CQJ30_02710, CQJ30_07940; phosphoribosylformylglycinamidine synthase subunit PurQ / glutaminase: CQJ30_03545.
2-Oxoglutarate => L-Glutamate. L-Aspartate + 2-Oxoglutarate <=> Oxaloacetate + L-Glutamate (R00355, EC 2.6.1.1). Catalysed by aspartate aminotransferase: CQJ30_11220.

Modules complete in this genome:
Ornithine biosynthesis, glutamate => ornithine (M00028)
Arginine biosynthesis, ornithine => arginine (M00844)
